Organism: Blastopirellula marina DSM 3645. Proteins placed by automatic annotation (unreviewed entries).

Sub-pathway: 7,8-dihydrofolate from 2-amino-4-hydroxy-6-hydroxymethyl-7,8-dihydropteridine diphosphate and 4-aminobenzoate
Step 1 of 2: dihydropteroate synthase (EC 2.5.1.15). Genes: DSM3645_07685 (A3ZXT4)
  (7,8-dihydropterin-6-yl)methyl diphosphate + 4-aminobenzoate = 7,8-dihydropteroate + diphosphate [RHEA:19949]

Sub-pathway: 5,6,7,8-tetrahydrofolate from 7,8-dihydrofolate
Step 1 of 1: dihydrofolate reductase (EC 1.5.1.3). Genes: DSM3645_01520 (A3ZN23)
  (6S)-5,6,7,8-tetrahydrofolate + NADP(+) = 7,8-dihydrofolate + NADPH + H(+) [RHEA:15009]

Not placed at a step:
Other members. Genes: DSM3645_09667 (A3ZLM4)

Pathway: tetrahydrofolate biosynthesis (cofactor biosynthesis) in Blastopirellula marina DSM 3645.
